# Glycerophospholipid metabolism - Microcaecilia unicolor
KEGG pathway muo00564
Organism: Microcaecilia unicolor (Eukaryotes > Animals > Amphibians > Gymnophiona)
The steps and any description are KEGG's general ones. This genome's genes are matched to them by orthology.
Class: Metabolism > Lipid metabolism

Phosphatidylcholine (PC) biosynthesis, choline => PC (module M00090, complete in this genome):
1) Choline => Choline phosphate. ATP + Choline <=> ADP + Choline phosphate (R01021, EC 2.7.1.32). Catalysed by choline/ethanolamine kinase: CHKB (115478396).
2) Choline phosphate => CDP-choline. CTP + Choline phosphate <=> Diphosphate + CDP-choline (R01890, EC 2.7.7.15). Catalysed by choline-phosphate cytidylyltransferase: PCYT1B (115469578), 115478491.
3) CDP-choline => Phosphatidylcholine. CDP-choline + 1,2-Diacyl-sn-glycerol <=> CMP + Phosphatidylcholine (R01321, EC 2.7.8.2). Catalysed by diacylglycerol cholinephosphotransferase: CHPT1 (115478161); choline/ethanolamine phosphotransferase: CEPT1 (115481741).

Phosphatidylcholine (PC) biosynthesis, PE => PC (module M00091, complete in this genome):
1) Phosphatidylethanolamine => Phosphatidyl-N-methylethanolamine. S-Adenosyl-L-methionine + Phosphatidylethanolamine <=> S-Adenosyl-L-homocysteine + Phosphatidyl-N-methylethanolamine (R02056, EC 2.1.1.17). Catalysed by phosphatidylethanolamine/phosphatidyl-N-methylethanolamine N-methyltransferase: PEMT (115476462).
2) Phosphatidyl-N-methylethanolamine => Phosphatidyl-N-dimethylethanolamine. S-Adenosyl-L-methionine + Phosphatidyl-N-methylethanolamine <=> S-Adenosyl-L-homocysteine + Phosphatidyl-N-dimethylethanolamine (R03424, EC 2.1.1.71). Catalysed by phosphatidylethanolamine/phosphatidyl-N-methylethanolamine N-methyltransferase: PEMT.
3) Phosphatidyl-N-dimethylethanolamine => Phosphatidylcholine. S-Adenosyl-L-methionine + Phosphatidyl-N-dimethylethanolamine <=> S-Adenosyl-L-homocysteine + Phosphatidylcholine (R01320, EC 2.1.1.71). Catalysed by phosphatidylethanolamine/phosphatidyl-N-methylethanolamine N-methyltransferase: PEMT.

Phosphatidylethanolamine (PE) biosynthesis, ethanolamine => PE (module M00092, complete in this genome):
1) Ethanolamine => Ethanolamine phosphate. ATP + Ethanolamine <=> ADP + Ethanolamine phosphate (R01468, EC 2.7.1.82). Catalysed by ethanolamine kinase: ETNK1 (115478230), ETNK2 (115482030); choline/ethanolamine kinase: CHKB.
2) Ethanolamine phosphate => CDP-ethanolamine. CTP + Ethanolamine phosphate <=> Diphosphate + CDP-ethanolamine (R02038, EC 2.7.7.14). Catalysed by ethanolamine-phosphate cytidylyltransferase: PCYT2 (115471549).
3) CDP-ethanolamine => Phosphatidylethanolamine. CDP-ethanolamine + 1,2-Diacyl-sn-glycerol <=> CMP + Phosphatidylethanolamine (R02057, EC 2.7.8.1). Catalysed by ethanolaminephosphotransferase: SELENOI (115467013), 115477313; choline/ethanolamine phosphotransferase: CEPT1.

Phosphatidylethanolamine (PE) biosynthesis, PA => PS => PE (module M00093, partly present):
1) Phosphatidate => CDP-diacylglycerol. CTP + Phosphatidate <=> Diphosphate + CDP-diacylglycerol (R01799, EC 2.7.7.41). Catalysed by phosphatidate cytidylyltransferase: CDS1 (115461057), CDS2 (115468100).
2) CDP-diacylglycerol => Phosphatidylserine. Reaction R01800. No gene is listed for this step.
3) Phosphatidylserine => Phosphatidylethanolamine. Phosphatidylserine <=> Phosphatidylethanolamine + CO2 (R02055, EC 4.1.1.65). Catalysed by phosphatidylserine decarboxylase: 115474697, PISD (115479596).

Further reactions:
  Choline => Acetylcholine. Acetyl-CoA + Choline <=> CoA + Acetylcholine (R01023, EC 2.3.1.6). Catalysed by choline O-acetyltransferase: CHAT (115471282).
  Acetylcholine => Choline. Acetylcholine + H2O <=> Choline + Acetate (R01026, EC 3.1.1.7). Catalysed by acetylcholinesterase: ACHE (115457768).
  Choline phosphate => Choline. Choline phosphate + H2O <=> Choline + Orthophosphate (R06871, EC 3.1.3.75). Catalysed by phosphoethanolamine/phosphocholine phosphatase: PHOSPHO1 (115482099).
  Phosphatidylcholine => Phosphatidate. Phosphatidylcholine + H2O <=> Phosphatidate + Choline (R01310, EC 3.1.4.4). Catalysed by phospholipase D1/2: PLD2 (115457912), PLD1 (115478876); phospholipase D3/4: PLD4 (115478058), PLD3 (115479704), 115480684.
  Phosphatidate => 1,2-Diacyl-sn-glycerol. Phosphatidate + H2O <=> 1,2-Diacyl-sn-glycerol + Orthophosphate (R02239, EC 3.1.3.4). Catalysed by phospholipid phosphatase: PLPP1 (115462987), 115465972, PLPP3 (115472139), PLPP2 (115480028); phosphatidate phosphatase LPIN: LPIN1 (115467135), LPIN3 (115475446), LPIN2 (115476598); diacylglycerol diphosphate phosphatase / phosphatidate phosphatase: PLPP5 (115469365), PLPP4 (115471071).
  1,2-Diacyl-sn-glycerol => Phosphatidate. ATP + 1,2-Diacyl-sn-glycerol <=> ADP + Phosphatidate (R02240, EC 2.7.1.107). Catalysed by diacylglycerol kinase (ATP): DGKQ (115462042), DGKA (115465898), DGKZ (115468827), DGKB (115469031), DGKH (115469616), DGKE (115473432), DGKK (115473994), DGKI (115478316), DGKD (115479326).
  Phosphatidylcholine => 1-Acyl-sn-glycero-3-phosphocholine. Phosphatidylcholine + H2O <=> 1-Acyl-sn-glycero-3-phosphocholine + Fatty acid (R01315, EC 3.1.1.4). Catalysed by secretory phospholipase A2: 115456665, 115456696, 115456906, PLA2G12A (115461180), 115468859, PLA2G12B (115470359), 115471424, PLA2G10 (115476695), PLA2G3 (115481066); phospholipase B1, membrane-associated: PLB1 (115477656); cytosolic phospholipase A2: 115457584, 115458317, PLA2G4A (115472980), PLA2G4D (115477526), PLA2G4F (115477704), 115478075; calcium-independent phospholipase A2: PLA2G6 (115473358); HRAS-like suppressor 3: 115480100, 115480101.
  1-Acyl-sn-glycero-3-phosphocholine => Phosphatidylcholine. Acyl-CoA + 1-Acyl-sn-glycero-3-phosphocholine <=> CoA + Phosphatidylcholine (R01318, EC 2.3.1.23). Catalysed by lysophosphatidylcholine acyltransferase / lyso-PAF acetyltransferase: LPCAT2 (115470784), LPCAT1 (115474396); lysophospholipid acyltransferase: LPCAT4 (115457701); lysophospholipid acyltransferase 5: LPCAT3 (115457594).
  Phosphatidylcholine => 2-Acyl-sn-glycero-3-phosphocholine. Phosphatidylcholine + H2O <=> 2-Acyl-sn-glycero-3-phosphocholine + Fatty acid (R01316, EC 3.1.1.32). Catalysed by HRAS-like suppressor 3: 115480100, 115480101.
  Phosphatidylcholine => 1-Acyl-sn-glycero-3-phosphocholine. Phosphatidylcholine + Sterol <=> 1-Acyl-sn-glycero-3-phosphocholine + Steryl ester (R02114, EC 2.3.1.43). Catalysed by lecithin-cholesterol acyltransferase: 115470451.
  1-Acyl-sn-glycero-3-phosphocholine => sn-Glycero-3-phosphocholine. 1-Acyl-sn-glycero-3-phosphocholine + H2O <=> sn-Glycero-3-phosphocholine + Fatty acid (R02746, EC 3.1.1.5). Catalysed by lysophospholipase I: LYPLA1 (115477523); lysophospholipase III: PLA2G15 (115471427); phospholipase B1, membrane-associated: PLB1; lysophospholipid hydrolase: PNPLA6 (115466120), PNPLA7 (115472362).
  sn-Glycero-3-phosphocholine => sn-Glycerol 3-phosphate + Choline. sn-Glycero-3-phosphocholine + H2O <=> Choline + sn-Glycerol 3-phosphate (R01030, EC 3.1.4.2). Catalysed by glycerophosphocholine phosphodiesterase GPCPD1: GPCPD1 (115465658); glycerophosphocholine phosphodiesterase: GDPD5 (115468383).
  sn-Glycerol 3-phosphate <=> Glycerone phosphate. sn-Glycerol 3-phosphate + NAD+ <=> Glycerone phosphate + NADH + H+ (R00842, EC 1.1.1.8). Catalysed by glycerol-3-phosphate dehydrogenase (NAD+): GPD1L (115460194), GPD1 (115466756), 115474513.
  Glycerone phosphate => Acylglycerone phosphate. Acyl-CoA + Glycerone phosphate <=> CoA + Acylglycerone phosphate (R01013, EC 2.3.1.42). Catalysed by glyceronephosphate O-acyltransferase: GNPAT (115465742).
  1-Acyl-sn-glycerol 3-phosphate => Phosphatidate. Phosphatidate + CoA <=> 1-Acyl-sn-glycerol 3-phosphate + Acyl-CoA (R02241, EC 2.3.1.51). Catalysed by lysophosphatidate acyltransferase: 115466187, 115466188, AGPAT2 (115473037); lysocardiolipin and lysophospholipid acyltransferase: LCLAT1 (115465567); lysophospholipid acyltransferase 1/2: MBOAT2 (115467163), MBOAT1 (115475652), 115480651; lysophosphatidic acid acyltransferase / lysophosphatidylinositol acyltransferase: AGPAT4 (115466685), AGPAT3 (115470530); lysophosphatidiate acyltransferase: AGPAT5 (115467193).
  sn-Glycerol 3-phosphate <=> Glycerone phosphate. sn-Glycerol 3-phosphate + FAD <=> Glycerone phosphate + FADH2 (R00848, EC 1.1.5.3). Catalysed by glycerol-3-phosphate dehydrogenase: GPD2 (115473705).
  sn-Glycerol 3-phosphate => 1-Acyl-sn-glycerol 3-phosphate. sn-Glycerol 3-phosphate + Acyl-CoA <=> 1-Acyl-sn-glycerol 3-phosphate + CoA (R00851, EC 2.3.1.15). Catalysed by glycerol-3-phosphate O-acyltransferase 1/2: GPAT2 (115468071), GPAM (115469940); glycerol-3-phosphate O-acyltransferase 3/4: GPAT3 (115461037), GPAT4 (115469424).
  CDP-glycerol => sn-Glycerol 3-phosphate. CDP-glycerol + H2O <=> CMP + sn-Glycerol 3-phosphate (R00855, EC 3.6.1.16). Catalysed by manganese-dependent ADP-ribose/CDP-alcohol diphosphatase: 115473211, 115473212.
  Phosphatidylcholine => Phosphatidylserine. Phosphatidylcholine + L-Serine <=> Phosphatidylserine + Choline (R07377). Catalysed by phosphatidylserine synthase 1: PTDSS1 (115479162).
  Phosphatidylserine => 2-Acyl-sn-glycero-3-phosphoserine. Phosphatidylserine + H2O <=> 2-Acyl-sn-glycero-3-phosphoserine + Fatty acid (R04034, EC 3.1.1.111, 3.1.1.32). Catalysed by phosphatidylserine sn-1 acylhydrolase: PLA1A (115470657); HRAS-like suppressor 3: 115480100, 115480101.
  2-Acyl-sn-glycero-3-phosphocholine => sn-Glycero-3-phosphocholine. 2-Acyl-sn-glycero-3-phosphocholine + H2O <=> sn-Glycero-3-phosphocholine + Fatty acid (R02747, EC 3.1.1.5). Catalysed by lysophospholipase II: LYPLA2 (115480499); phospholipase B1, membrane-associated: PLB1; lysophospholipid hydrolase: PNPLA6, PNPLA7.
  Phosphatidylethanolamine => Phosphatidate. Phosphatidylethanolamine + H2O <=> Ethanolamine + Phosphatidate (R02051, EC 3.1.4.4). Catalysed by phospholipase D1/2: PLD2, PLD1; phospholipase D3/4: PLD4, PLD3, 115480684.
  Phosphatidylethanolamine => Ethanolamine phosphate + 1,2-Diacyl-sn-glycerol. Phosphatidylethanolamine + H2O <=> 1,2-Diacyl-sn-glycerol + Ethanolamine phosphate (R02052, EC 3.1.4.62). Catalysed by sphingomyelin synthase / ceramide phosphoethanolamine synthase / phosphatidylethanolamine phospholipase C: SGMS2 (115461165), SGMS1 (115470141); ceramide phosphoethanolamine synthase / phosphatidylethanolamine phospholipase C: SAMD8 (115470228).
  Ethanolamine phosphate => Acetaldehyde. Ethanolamine phosphate + H2O <=> Acetaldehyde + Ammonia + Orthophosphate (R00748, EC 4.2.3.2). Catalysed by ethanolamine-phosphate phospho-lyase: ETNPPL (115461174).
  Ethanolamine phosphate => N-Methylethanolamine phosphate. S-Adenosyl-L-methionine + Ethanolamine phosphate <=> S-Adenosyl-L-homocysteine + N-Methylethanolamine phosphate (R02037, EC 2.1.1.103). Catalysed by phosphoethanolamine N-methyltransferase: 115479952.
  N-Methylethanolamine phosphate => Phosphodimethylethanolamine. S-Adenosyl-L-methionine + N-Methylethanolamine phosphate <=> S-Adenosyl-L-homocysteine + Phosphodimethylethanolamine (R06868, EC 2.1.1.103). Catalysed by phosphoethanolamine N-methyltransferase: 115479952.
  Phosphodimethylethanolamine => Choline phosphate. S-Adenosyl-L-methionine + Phosphodimethylethanolamine <=> S-Adenosyl-L-homocysteine + Choline phosphate (R06869, EC 2.1.1.103). Catalysed by phosphoethanolamine N-methyltransferase: 115479952.
  Ethanolamine phosphate => Ethanolamine. Ethanolamine phosphate + H2O <=> Ethanolamine + Orthophosphate (R06870, EC 3.1.3.75). Catalysed by phosphoethanolamine/phosphocholine phosphatase: PHOSPHO1.
  Phosphatidylethanolamine => 1-Acyl-sn-glycero-3-phosphoethanolamine. Phosphatidylethanolamine + H2O <=> 1-Acyl-sn-glycero-3-phosphoethanolamine + Fatty acid (R02053, EC 3.1.1.4). Catalysed by secretory phospholipase A2: 115456665, 115456696, 115456906, PLA2G12A, 115468859, PLA2G12B, 115471424, PLA2G10, PLA2G3; phospholipase B1, membrane-associated: PLB1; cytosolic phospholipase A2: 115457584, 115458317, PLA2G4A, PLA2G4D, PLA2G4F, 115478075; calcium-independent phospholipase A2: PLA2G6; HRAS-like suppressor 3: 115480100, 115480101.
  1-Acyl-sn-glycero-3-phosphoethanolamine => sn-Glycero-3-phosphoethanolamine. 1-Acyl-sn-glycero-3-phosphoethanolamine + H2O <=> Fatty acid + sn-Glycero-3-phosphoethanolamine (R03416, EC 3.1.1.5). Catalysed by lysophospholipase I: LYPLA1; phospholipase B1, membrane-associated: PLB1; lysophospholipid hydrolase: PNPLA6, PNPLA7.
  sn-Glycero-3-phosphoethanolamine => Ethanolamine + sn-Glycerol 3-phosphate. sn-Glycero-3-phosphoethanolamine + H2O <=> Ethanolamine + sn-Glycerol 3-phosphate (R01470, EC 3.1.4.2). Catalysed by glycerophosphocholine phosphodiesterase GPCPD1: GPCPD1; glycerophosphocholine phosphodiesterase: GDPD5.
  1-Acyl-sn-glycero-3-phosphoethanolamine => Phosphatidylethanolamine. Phosphatidylethanolamine + CoA <=> 1-Acyl-sn-glycero-3-phosphoethanolamine + Acyl-CoA (R04480, EC 2.3.1.23). Catalysed by lysophospholipid acyltransferase: LPCAT4; lysophospholipid acyltransferase 5: LPCAT3; lysophospholipid acyltransferase 1/2: MBOAT2, MBOAT1, 115480651.
  Phosphatidylethanolamine => 2-Acyl-sn-glycero-3-phosphoethanolamine. Phosphatidylethanolamine + H2O <=> 2-Acyl-sn-glycero-3-phosphoethanolamine + Fatty acid (R02054, EC 3.1.1.32). Catalysed by HRAS-like suppressor 3: 115480100, 115480101.
  2-Acyl-sn-glycero-3-phosphoethanolamine => sn-Glycero-3-phosphoethanolamine. 2-Acyl-sn-glycero-3-phosphoethanolamine + H2O <=> Fatty acid + sn-Glycero-3-phosphoethanolamine (R03417, EC 3.1.1.5). Catalysed by lysophospholipase II: LYPLA2; phospholipase B1, membrane-associated: PLB1; lysophospholipid hydrolase: PNPLA6, PNPLA7.
  Phosphatidylethanolamine => Phosphatidylserine. Phosphatidylethanolamine + L-Serine <=> Phosphatidylserine + Ethanolamine (R07376, EC 2.7.8.29). Catalysed by phosphatidylserine synthase 2: PTDSS2 (115468946).
  CDP-diacylglycerol => Phosphatidylglycerophosphate. CDP-diacylglycerol + sn-Glycerol 3-phosphate <=> CMP + Phosphatidylglycerophosphate (R01801, EC 2.7.8.5). Catalysed by CDP-diacylglycerol---glycerol-3-phosphate 3-phosphatidyltransferase: PGS1 (115473571).
  CDP-diacylglycerol + Phosphatidylglycerol => Cardiolipin. Phosphatidylglycerol + CDP-diacylglycerol <=> Cardiolipin + CMP (R02030, EC 2.7.8.41). Catalysed by cardiolipin synthase (CMP-forming): CRLS1 (115465664).
  Monolysocardiolipin => Cardiolipin. Acyl-CoA + Monolysocardiolipin <=> CoA + Cardiolipin (R09037, EC 2.3.1.-). Catalysed by monolysocardiolipin acyltransferase: TAFAZZIN (115463532); lysocardiolipin and lysophospholipid acyltransferase: LCLAT1.
  CDP-diacylglycerol => 1-Phosphatidyl-D-myo-inositol. CDP-diacylglycerol + myo-Inositol <=> CMP + 1-Phosphatidyl-D-myo-inositol (R01802, EC 2.7.8.11). Catalysed by CDP-diacylglycerol--inositol 3-phosphatidyltransferase: CDIPT (115473745).
  1-Acylglycerophosphoinositol => 1-Phosphatidyl-D-myo-inositol. Acyl-CoA + 1-Acylglycerophosphoinositol <=> CoA + 1-Phosphatidyl-D-myo-inositol (R09034, EC 2.3.1.-). Catalysed by lysocardiolipin and lysophospholipid acyltransferase: LCLAT1; lysophospholipid acyltransferase 7: MBOAT7 (115466566); lysophosphatidic acid acyltransferase / lysophosphatidylinositol acyltransferase: AGPAT4, AGPAT3.
  1-Acyl-sn-glycero-3-phosphoserine => Phosphatidylserine. Acyl-CoA + 1-Acyl-sn-glycero-3-phosphoserine <=> CoA + Phosphatidylserine (R09035, EC 2.3.1.-). Catalysed by lysophospholipid acyltransferase: LPCAT4; lysophospholipid acyltransferase 5: LPCAT3; lysophospholipid acyltransferase 1/2: MBOAT2, MBOAT1, 115480651.
  1-Acyl-sn-glycero-3-phosphoglycerol => Phosphatidylglycerol. Acyl-CoA + 1-Acyl-sn-glycero-3-phosphoglycerol <=> CoA + Phosphatidylglycerol (R09036, EC 2.3.1.-). Catalysed by lysophosphatidylcholine acyltransferase / lyso-PAF acetyltransferase: LPCAT2, LPCAT1; lysophospholipid acyltransferase: LPCAT4; lysocardiolipin and lysophospholipid acyltransferase: LCLAT1; lysophosphatidylglycerol acyltransferase 1: LPGAT1 (115465537).

Modules complete in this genome:
  Phosphatidylcholine (PC) biosynthesis, choline => PC (M00090)
  Phosphatidylcholine (PC) biosynthesis, PE => PC (M00091)
  Phosphatidylethanolamine (PE) biosynthesis, ethanolamine => PE (M00092)
